MapMan bin: Multi-process regulation > UPR (Unfolded Protein Response) signalling > IRE1-bZIP60 pathway > transcription factor (bZIP60)
Species: Arabidopsis thaliana
Database: MapMan bin assignment (MapMan store resource 532)
Identifier: 27.11.1.2
Parent bin: Multi-process regulation > UPR (Unfolded Protein Response) signalling > IRE1-bZIP60 pathway

Genes assigned to this bin (1):
- BZIP60 (basic region/leucine zipper motif 60)
